Sulfur metabolism - Fidelibacter multiformis
KEGG pathway fml00920
Organism: Fidelibacter multiformis (Prokaryotes > Bacteria > Fidelibacterota > Fidelibacter)
The steps and any description are KEGG's general ones. This genome's genes are matched to them by orthology.
Only part of this genome's gene assignments is listed here.
Class: Metabolism > Energy metabolism

## Cysteine biosynthesis, serine => cysteine (module M00021, complete in this genome)
Step 1: L-Serine => O-Acetyl-L-serine. L-Serine + Acetyl-CoA <=> O-Acetyl-L-serine + CoA (R00586, EC 2.3.1.30). Catalysed by serine O-acetyltransferase: FMIA91_01740.
Step 2: O-Acetyl-L-serine + Hydrogen sulfide => L-Cysteine. O-Acetyl-L-serine + Hydrogen sulfide <=> L-Cysteine + Acetate (R00897, EC 2.5.1.47). Catalysed by cysteine synthase: cysK (FMIA91_12070).

## Further reactions
  Sulfate <=> Adenylyl sulfate. ATP + Sulfate <=> Diphosphate + Adenylyl sulfate (R00529, EC 2.7.7.4). Catalysed by sulfate adenylyltransferase subunit 2: cysD (FMIA91_17940).
  Adenylyl sulfate => 3'-Phosphoadenylyl sulfate. ATP + Adenylyl sulfate <=> ADP + 3'-Phosphoadenylyl sulfate (R00509, EC 2.7.1.25). Catalysed by adenylylsulfate kinase: cysC (FMIA91_17950).
  3'-Phosphoadenylyl sulfate => Adenylyl sulfate. 3'-Phosphoadenylyl sulfate + H2O <=> Adenylyl sulfate + Orthophosphate (R00508, EC 3.1.3.7). Catalysed by 3'(2'), 5'-bisphosphate nucleotidase: cysQ (FMIA91_17970).
  L-Homoserine => O-Succinyl-L-homoserine. Succinyl-CoA + L-Homoserine <=> CoA + O-Succinyl-L-homoserine (R01777, EC 2.3.1.46). Catalysed by homoserine O-succinyltransferase/O-acetyltransferase: metA (FMIA91_08460).

## Modules complete in this genome
  Cysteine biosynthesis, serine => cysteine (M00021)
